Phosphonate and phosphinate metabolism - Nocardia brasiliensis
KEGG pathway nbr00440
Organism: Nocardia brasiliensis (Prokaryotes > Bacteria > Actinomycetota > Nocardia)
Genes are placed on KEGG's reference pathway by orthology. The organism may not use every step.
Class: Metabolism > Metabolism of other amino acids

Natural products containing carbon-phosphorous bonds, so-called C-P compounds, are derivatives of phosphonate and phosphinate with substitution of alkyl group for hydrogen of phosphorus-hydrogen bonds. C-P compounds have been found in many organisms, but only protists and bacteria, mostly Actinobacteria, have biosynthetic capacity. A common reaction in the biosynthetic pathway is C-P bond forming reaction from phosphoenolpyruvate (PEP) to phosphonopyruvate (PnPy) catalyzed by PEP phosphomutase. 2-Aminoethylphosphonate (AEP) is the most abundant C-P compound in the natural world. AEP derivatives include phosphonoprotein, phosphonoglycan, and phosphonolipid. Other known C-P compounds are bioactive substances used in medicine (antibiotics) and agriculture (herbicide) such as fosfomycin, FR-33289, rhizocticin, and bialaphos.

Reactions:
  Phosphoenolpyruvate <=> 3-Phosphonopyruvate (R00661, EC 5.4.2.9). Catalysed by phosphoenolpyruvate phosphomutase: O3I_021395.
  3-Phosphonopyruvate => Phosphonoacetaldehyde. 3-Phosphonopyruvate <=> Phosphonoacetaldehyde + CO2 (R04053, EC 4.1.1.82). Catalysed by phosphonopyruvate decarboxylase: O3I_021400.
  N-Monomethyl-2-aminoethylphosphonate => Phosphonoacetaldehyde. N-Monomethyl-2-aminoethylphosphonate + Oxygen + H2O <=> Phosphonoacetaldehyde + Methylamine + Hydrogen peroxide (R13384, EC 1.5.3.27). Catalysed by 2-(methylaminoethyl)phosphonate oxidase: O3I_030790.
  2-Aminoethylphosphonate => Phosphonoacetaldehyde. 2-Aminoethylphosphonate + Oxygen + H2O <=> Phosphonoacetaldehyde + Ammonia + Hydrogen peroxide (R13389, EC 1.5.3.27). Catalysed by 2-(methylaminoethyl)phosphonate oxidase: O3I_030790.
